Organism: Tripterygium wilfordii
Source: MapMan bin assignment (PLAZA 5.0)

Component (5):
TWI74G0760, TWI53G0346, TWI79G1010, TWI31G1092, TWI56G0944

Component DPa/b (2):
TWI74G0772 TWI53G1670

MapMan bin: Cell cycle organisation > cell cycle control > regulation > MuvB/DREAM regulatory complexes > E2F-DP dimer
Identifier: 13.1.2.1.4
Parent bin: Cell cycle organisation > cell cycle control > regulation > MuvB/DREAM regulatory complexes
Child terms with annotated genes: Cell cycle organisation > cell cycle control > regulation > MuvB/DREAM regulatory complexes > E2F-DP dimer > component E2F (5); Cell cycle organisation > cell cycle control > regulation > MuvB/DREAM regulatory complexes > E2F-DP dimer > component DPa/b (2)
